microRNA family: miR-125-5p/351-5p (seed CCCUGAG)
Species: Rattus norvegicus
Database: TargetScanHuman 8.0
Description: Members: rno-miR-125a-5p UCCCUGAGACCCUUUAACCUGUGA; rno-miR-125b-5p UCCCUGAGACCCUAACUUGUGA; rno-miR-351-5p UCCCUGAGGAGCCCUUUGAGCCUGA
Method: default predictions from seed matches in 3' UTRs; a lower score predicts stronger repression; sites lie in this species' sequence aligned to the human 3' UTR, and genes are matched by the human symbol

Cumulative weighted context++ score -0.4 or lower (151):
Slc68a1, Mip, Gtpbp2, Tor2a, St6galnac6, Sema4d, Sstr3, Syvn1, Gjc1, Rpusd2, Tjap1, Tbc1d1, C1orf210, Blzf1, Alpk3, Kcnk10, C17orf103, Pcgf6, Siral2, Tsnare1, Tet2, Cdc42bpg, Man1b1, Acer2, Gdpd5,
Lrfn2, Fam131b, Kmt5c, Osbpl9, Anpep, Tnfrsf1b, Msi1, Sh3tc2, Tgoln2, Ier2, Zswim6, Lin28b, Tmem25, Kcnip3, Cdc42se1, Map3k11, Pctp, C11orf57, Ninl, Rhoq, Myt1, Ube2g1, Ist1, Prdm1, Dus1l,
Zfyve1, Abtb1, Klf16, Map2k7, Gpc1, Galnt14, Cdh5, Nrm, Bap1, Bak1, Kcna1, Crb2, Fbxw4, Podxl, Dusp3, Msrb3, Recql5, Triap1, Dis3l2, Entpd4, Orc2, Ikbkg, Rabep2, Tnfsf4, Cyp24a1,
Nup210, Samd10, Map3k10, Eva1a, Mapk12, Ypel2, Stmn3, Dtx4, Spns3, Sbno1, Scn2b, Ppp4r3a, Zfp62, Zfp523, Rabl2, Sertad3, St8sia4, Neu1, Psmb8, Suv39h1, Cgn, Bmf, Rapgefl1, Arid3b, Mfhas1,
Lin28a, Tp53inp1, Apmap, Dock3, Glb1l2, Lbh, Irf4, Abhd3, Rfxank, Slc46a3, Elovl6, Eif1ad, Scarb1, Trim71, Ccnj, Kctd21, KIAA1644, Slc25a15, Abhd6, Rad54l2, Slc35a4, Fut1, Esrra, Vwc2, Stard13,
Miga1, Lfng, Hif1an, Arid3a, Mbd1, Fam78a, Slitrk6, Npl, C1qtnf1, Eaf1, Dram2, Zswim5, Rasl10b, Ctdsp2, Rybp, Coro2a, Cgref1, C6orf47, Slc39a9, Tsen54, Enpep, Tafazzin, Lrrc10b, Rhot2, Vps4b,
Kcns3

Score from -0.4 to -0.2 (295):
Ube2w Retreg2 Ppp1r37 Ikzf4 E2f2 Dnajc14 Rab3d Itga8 Peli2 Ovol1 Asic1 Ggt7 Epor Taf9b Hoxb3 Klf3 Cd34 Ncor2 Usp37 Psme3 Ralgps2 Tmem120b Opalin Arsi Rbm24
Usp2 ZNF281 Rps6ka1 Vdr Hoxd9 Sim1 C9orf69 Tmem132e Pi4k2b Timm17b Atxn1l KIAA1522 E2f3 Grb10 Nxf1 Wars1 Asb13 Slc6a17 Camsap3 B4galt1 Tmed9 Parm1 Mavs Pafah1b1 Fam89b
Grhl1 Pan2 Gab2 Cecr2 Stat3 Vtcn1 Klhl24 Fmr1 Khnyn AL626787.1 Retreg3 Rnf121 Foxq1 Fam43b Nbeal2 Usp45 Phf20 Mib1 Ppp2r5c Rfx5 Rbm20 Rreb1 Cbfb Gpc6 Hs3st3a1
KIAA1467 Sirt7 Tdg Fgfr2 Dpysl4 ZNF385A Nlrc5 Galnt5 Mtmr3 RP11-17M16.1 Ano6 Rnf217 Ppp1ca Tspan12 Rapgef5 Rfx3 Rusc2 Slc67a2 Naa40 Pcdh1 Znrf3 Tmem161b Sh3bp4 Caln1 Cdr2l
Slc25a35 Nrg3 Crtc1 Kcnh7 Lypd6 Arcn1 Rab8b Itga7 Ppme1 Rnf144b GAB4 Rasal2 Tmem123 Adam9 Kcnc3 Pdk3 RP11-766F14.2 Ccnjl Zdhhc9 Kiaa0319l Slc16a6 Mtus1 Limd2 Scn5a Rassf3
Diras2 Cep85 Ubn1 Mamdc2 Smcr8 Nr6a1 Csnk2a1 Gopc C7orf26 Fam135b Atp10d St6gal1 Celsr2 Shisa6 Ankrd13b Ogfr Dazap2 Trib2 Ulk3 Mapre2 Gpr153 Acsl6 Lifr Edem1 Pcsk7
Mfn1 Casp2 Ubtd1 Zdhhc7 Vps37b Stc1 Prrc1 Cops7b Yes1 Ubr7 Nedd9 Dhx33 Plekha8 Usp12 Nrxn1 Lrrc8b Tent5a Atp13a3 Loxl1 Slc66a2 Flot2 Numbl Sh3bp5l Cbx7 Myo9a
KIAA0247 Trappc6b Zbtb9 Mideas Greb1l Zfp704 Tango2 Pkp4 Dnal4 Tnfaip3 Sgpl1 Fbxo10 Ankrd44 Sort1 Lnpep Elovl1 Il16 Uvrag Galnt7 Lpp Slc38a9 Pgp St3gal6 Sult4a1 KIAA0556
Akap1 Ece1 Zbtb7a Sbk1 Atl2 Klf13 Zc3h7b Hapln1 Kcnb1 Ppp1r16a Phc2 Gdf11 Itga9 Kdm7a Trps1 Slc4a10 Rora Lpar4 Traf6 Apc Slc24a2 Ttc7a Olfml2a Mlf2 Cibar2
Dpf2 Fbxo45 Wdr1 Golga5 Scn4b Tomm40 Adamts14 Lurap1l Ube2r2 Tmem135 Elovl2 Map3k1 Ppm1h B3galnt2 Nin Ets1 Fam222b Tef Camkv Nipal4 Ajuba Lcor Qsox2 Yod1 Jade2
Megf8 Phactr3 Scrt2 Brpf1 Cnnm1 Tmem198 Dusp6 Snx18 Chtf8 Maf Rab6b Ptar1 Atoh8 Esrrg Wiz Rnf144a Dctn1 Diras1 Ripor2 Mtf1 Ca12 Tmtc2 Dvl1 Abcc5 Pde7a
Daam1 Gcnt1 Fam174b Rufy3 Mknk2 Atg4d Nckap5l Sun1 Dennd6a DKFZP779J2370 C17orf59 KIAA1598 Cyth1 Peak1 KIAA1841 Klc2 Sema4c Lhx9 Ddx42 Sel1l

Score weaker than -0.2, or not scored (287):
Abi2, Acvr2a, Adam11, Adam17, Adamts15, Adcy5, Adcy6, Ago2, Ago4, Aifm1, Akt3, Alg6, Amer2, Ankrd33b, Ankrd50, Antxr2, Arel1, Arf3, Asb6, Asxl3, Atxn1, Atxn3, Atxn7, Avl9, B4galt6,
Bag4, Baz2a, Bcas3, Bcl2l2, Bmpr2, Bnip2, Bpnt2, Brd4, Brsk2, Brwd1, Bsn, Btg2, BTN3A1, Btn3a2, C10orf54, C20orf112, C2orf88, C4orf19, Cacnb1, Cacng2, Ccbe1, Ccdc71l, Ccdc85c, Cdc37l1, Cdk16,
Cdk19, Clic4, Cnnm2, Coro2b, Cpeb3, Cpeb4, Cpne2, Cpsf6, Cramp1, Creb1, CXorf23, Daam2, Dagla, Dcaf10, Dcp1a, Dicer1, Dnajb1, Dnajb5, Dnajc10, Dpy19l1, Drd2, Dusp7, Dvl3, Dyrk2, Ebf4,
Eif2b5, Eif5a2, Elac2, Elavl4, Epha7, Erbb4, Ercc6, Esyt1, Etv3, Etv6, Fam53c, Fmn1, Fndc3b, Fosl2, Foxd2, Foxk2, Foxn3, Frmd5, Fut4, Gdnf, Gga2, Gosr1, Gpc4, Gramd1b, Grin2a,
Grsf1, Gxylt1, Hcn4, Hic2, Hinfp, Hipk3, Hk2, Hmgcr, Hnrnpr, Hnrnpul2, Hycc2, Ier3ip1, Iffo1, Ikzf3, Il1rapl1, Ino80d, Inpp5k, Ints7, Ip6k1, Jmjd8, Jmy, Kcnc2, Kcnc4, Kcnh1, Kcnh3,
Kcnj12, Kcnj9, KIAA1244, Knop1, Kpna6, Las1l, Lrp4, Luzp1, M6pr, Mapk14, Mark2, Mbnl3, Mboat2, Mcl1, Mef2d, Megf9, Meis2, Mgat4a, Mgat5, Micall1, Mlx, Mmp11, Mocs1, Msl1, Mtus2,
Mxd4, Myo18a, Myo1e, Myo6, Naif1, Ncan, Necab3, Nek10, Nemp1, Neo1, Nfasc, Nfib, Niban2, Nkpd1, Nle1, Nt5dc1, Oaz2, Onecut2, Pak3, Pax9, Phox2b, Phyhip, Pik3c2b, Pip4k2b, Plagl2,
Plcg1, Plxna1, Pom121, Ppat, Ppp1r16b, Ppp1r9b, Ppp2ca, Ppp5c, Prkaa2, Psmb5, Ptpn1, Ptprf, Ptrh2, Qki, Rab3c, Rap1a, Rasa2, Rasgef1a, Rbfox2, Rbm18, Rbm38, Rbm7, Reep3, Rest, Rgs7bp,
Rnf44, Rorb, Sarm1, Satb2, Sav1, Scarf2, Scrt1, Scube3, Sema4f, Septin11, Sfmbt1, Sgsm2, Sh2b3, Slc17a7, Slc23a2, Slc25a53, Slc27a4, Slc35c1, Slc4a4, Slc7a1, Slc7a6, Slc8a2, Smg1, Smurf1, Sntb2,
Snx27, Socs4, Sorcs2, Sox11, Sox12, Sp1, Sp9, Spsb4, Sptbn2, Srebf2, Srf, Srrm3, St18, Stxbp5l, Sufu, Svip, Swsap1, Syt7, Szrd1, Tada2b, Taf5l1, Tat, Tbc1d16, Tbx4, Tet3,
Tgfbr1, Thra, Tlcd5, Tle3, Tlk2, Tmed1, Tmem151a, Tmem168, Tmem170b, Tmprss2, Tnfaip8, Trim5, Tshz2, Tspan14, Txnrd1, Ube2l3, Uck2, Unc5b, Usp38, Usp46, Vangl2, Vcpip1, Vmac, Wipf2, Yipf6,
Zbtb34, Zbtb37, Zbtb38, Zc3h11a, Zfhx2, Zfp148, Zfp652, Zfp691, Zfp710, ZNF395, ZSCAN29, Zswim4
